Mycolic acid biosynthesis in Planobispora longispora

Class: Lipid metabolism. Proteins placed by automatic annotation (unreviewed entries).

Member: enoyl-[acyl-carrier-protein] reductase (NADH) (EC 1.3.1.9). Genes: Plo01_33980 (A0A8J3W519)
  a 2,3-saturated acyl-[ACP] + NAD(+) = a (2E)-enoyl-[ACP] + NADH + H(+) [RHEA:10240]
